volatile esters biosynthesis (during fruit ripening)

Organism: Camptotheca acuminata
Source: CacuminataCyc enzyme list, placed on PMN pathways by enzyme name (computationally predicted pathway/genome database)

Identifier: PWY-6801
Synonyms: ethylene-stimulated fruit ester biosynthesis
Pathway class: Metabolic Clusters; Phenylpropanoid Derivative Biosynthesis
Expected taxonomic range: Viridiplantae
Expected taxonomic range: Viridiplantae
References: PMID 21450321, 9177311, 20189207

Summary (from the reference record of this pathway):
The plant hormone ethylene plays an important role in the fruit ripening stages of climacteric fruits. It triggers the formation of complex sets of flavor and aroma volatiles at specific stages of fruit ripening [PMID 9177311]. In kiwi fruits, volatile esters are formed by the action of acyltransferases belonging to BAHD (benzyl alcohol-acetyl-, anthocyanin-O-hydroxy-cinnamoyl-, anthranilate-N-hydroxycinnamoyl/benzoyl-, deacetyl-vindoline) superfamily. The BAHD proteins use Coenzyme A (CoA)-thioesters as acyl donors, and one sub group of alcohol acyltransferases produce volatile esters that are associated with fruity aroma. The alcohol acylation of ripening specific acyltransferases was molecularly analyzed [PMID 21450321]. The fruit ester profiles of the kiwifruit cultivars reach peak levels at the soft end of their eating firmness stage [PMID 9177311]. Methylsulfanyl alkanoate and benzoate esters are part of the volatile profiles of kiwifruit [PMID 20189207]. ethanol is the major alcohol detected in kiwi cultivars and nearly 50% of volatile esters are ethyl esters. About this pathway The changes of volatile profiles in response to ethylene is well researched, and the above pathway documents the volatile ester formation during specific fruit ripening stages. The substrate preferences of the alcohol acyltransferase (AAT) was analyzed and found to be variable in the AAT transcripts of kiwifruit. AT16 possessed benzoyl-CoA:alcohol O-acyltransferase activity and AT9 has an acetyl-CoA:alcohol O-acyltransferase activity. Although ethanol is the main alcohol in ripe kiwifruit, AT16 and AT9 were more reactive with n-butanol as compared to ethanol [PMID 21450321].

Reaction steps:
1. butan-1-ol + acetyl-CoA => butyl acetate + coenzyme A (EC 2.3.1.84; RXN-12362)
   enzyme: butanol acetyltransferase, encoded by CACGENE01119, CACGENE19979
2. benzyl alcohol + benzoyl-CoA => benzyl benzoate + coenzyme A (EC 2.3.1.196; RXN-6724)
   enzyme: benzoyl-CoA:benzyl alcohol benzoyltransferase, encoded by CACGENE18486, CACGENE18920
3. benzoyl-CoA + butan-1-ol => butyl benzoate + coenzyme A (EC 2.3.1.84; RXN-18667)
   enzyme: benzoyl-CoA:butanol benzoyltransferase, encoded by CACGENE18485, CACGENE18487, CACGENE18488, CACGENE19406
4. propanoyl-CoA + butan-1-ol => butyl propanoate + coenzyme A (EC 2.3.1.84; RXN-18668)
   enzyme: propanoyl-CoA:butanol O-propanoyltransferase, encoded by CACGENE01119, CACGENE19979
5. acetyl-CoA + propan-1-ol => propyl acetate + coenzyme A (EC 2.3.1.84; RXN-18669)
   enzyme: acetyl-CoA:propanol O-acetyltransferase, encoded by CACGENE01119, CACGENE19979
6. propanoyl-CoA + ethanol => ethyl propanoate + coenzyme A (EC 2.3.1.84; RXN-18670)
   enzyme: propanoyl-CoA:ethanol O-propanoyltransferase, encoded by CACGENE01119, CACGENE19979
7. benzoyl-CoA + propan-1-ol => propyl benzoate + coenzyme A (EC 2.3.1.84; RXN-18671)
   no enzyme is linked to this step in the database

Genes (8): CACGENE01119, CACGENE19979, CACGENE18486, CACGENE18920, CACGENE18485, CACGENE18487, CACGENE18488, CACGENE19406
